AGORA2 Methylobacterium populi BJ001: Pyrimidine catabolism
Organism: Methylobacterium populi BJ001
15 reactions and 11 genes.
Reactions are grouped by the subsystem they have in other AGORA2 strains.

1. Cytosine Deaminase, EC 3.5.4.1
   cytosine + H2O + H+ => Ammonium + uracil  (cytoplasm)
   Genes: g.1485.peg.493
   Rhea 20608; KEGG R00974; MetaNetX MNXR96927

2. dCTP aminohydrolase (dUMP-forming)
   dCTP + 2 H2O => dUMP + Ammonium + Diphosphate  (cytoplasm)
   Genes: g.1485.peg.2811
   MetaNetX MNXR93919

3. 5-Nucleotidase (dUMP), EC 3.1.3.5, 3.1.3.89
   dUMP + H2O => Deoxyuridine + phosphate  (cytoplasm)
   Genes: g.1485.peg.148 or g.1485.peg.4551
   Rhea 29358; KEGG R02102; MetaNetX MNXR102028

4. Dihydropyrimidinase (5, 6-Dihydrouracil), EC 3.5.2.2
   5,6-dihydrouracil + H2O => N-carbamoyl-beta-alaninate + H+  (cytoplasm)
   Genes: g.1485.peg.365 or g.1485.peg.95
   Rhea 16124; KEGG R02269; MetaNetX MNXR97432

5. Dihydropyrimidinase (Dihydrothymine), EC 3.5.2.2
   5,6-dihydrothymine + H2O => 3-Ureidoisobutyrate + H+  (cytoplasm)
   Genes: g.1485.peg.365 or g.1485.peg.95
   MetaNetX MNXR97433

6. DUTP Diphosphatase, EC 3.6.1.-, 3.6.1.23, 3.6.1.9
   dUTP + H2O => dUMP + H+ + Diphosphate  (cytoplasm)
   Genes: g.1485.peg.217 or g.1485.peg.1920
   Rhea 10251; KEGG R02100; MetaNetX MNXR97822

7. 5-Methylcytosine aminohydrolase, EC 3.5.4.1
   5-Methylcytosine + H2O + H+ => Ammonium + Thymine  (cytoplasm)
   Genes: g.1485.peg.493
   MetaNetX MNXR83288

8. Thymidine Phosphorylase, EC 2.4.2.2, 2.4.2.4
   phosphate + Thymidine <=> 2-Deoxy-D-ribose 1-phosphate + Thymine  (cytoplasm)
   Genes: g.1485.peg.2041
   KEGG R01570; MetaNetX MNXR104887

9. 5-Nucleotidase (dCMP), EC 3.1.3.5, 3.1.3.89
   dCMP + H2O => Deoxycytidine + phosphate  (cytoplasm)
   Genes: g.1485.peg.148
   Rhea 29366; KEGG R01664; MetaNetX MNXR102033

10. Deoxycytidine Deaminase, EC 3.5.4.5
   Deoxycytidine + H2O + H+ => Deoxyuridine + Ammonium  (cytoplasm)
   Genes: g.1485.peg.2811 or g.1485.peg.70
   Rhea 13436; KEGG R02485; MetaNetX MNXR97207

11. 5-Nucleotidase (CMP), EC 3.1.3.5, 3.1.3.91
   CMP + H2O => Cytidine + phosphate  (cytoplasm)
   Genes: g.1485.peg.148
   Rhea 29370; KEGG R00511; MetaNetX MNXR102034

12. Cytidine Deaminase, EC 3.5.4.5
   Cytidine + H2O + H+ => Ammonium + Uridine  (cytoplasm)
   Genes: g.1485.peg.2811 or g.1485.peg.70
   Rhea 16072; KEGG R01878; MetaNetX MNXR97039

13. 5-Nucleotidase (dTMP), EC 3.1.3.35, 3.1.3.5, 3.1.3.89
   dTMP + H2O => phosphate + Thymidine  (cytoplasm)
   Genes: g.1485.peg.148
   Rhea 11083; KEGG R01569; MetaNetX MNXR102035

14. P1,P4-Bis(5-nucleosyl)-tetraphosphate nucleotidohydrolase, EC 3.6.1.17
   H2O + P1,P4-Bis(5-uridyl) tetraphosphate; UppppU <=> 2 H+ + UMP + UTP  (cytoplasm)
   Genes: g.1485.peg.4150
   MetaNetX MNXR73713

15. 5-Nucleotidase (UMP), EC 3.1.3.5
   H2O + UMP => phosphate + Uridine  (cytoplasm)
   Genes: g.1485.peg.148
   Rhea 29362; KEGG R00963; MetaNetX MNXR102032

Genes: g.1485.peg.493, g.1485.peg.2811, g.1485.peg.70, g.1485.peg.365, g.1485.peg.95, g.1485.peg.217, g.1485.peg.1920, g.1485.peg.148, g.1485.peg.4551, g.1485.peg.2041, g.1485.peg.4150